Tetrahydrofolate biosynthesis in Francisella frigiditurris

Class: Cofactor biosynthesis. Proteins placed by automatic annotation (unreviewed entries).

Sub-pathway: 5,6,7,8-tetrahydrofolate from 7,8-dihydrofolate
Step 1 of 1: dihydrofolate reductase (EC 1.5.1.3). Genes: dfrA (KX01_189, A0A1J0KVL9)
  (6S)-5,6,7,8-tetrahydrofolate + NADP(+) = 7,8-dihydrofolate + NADPH + H(+) [RHEA:15009]

Not placed at a step:
Other members. Genes: folC (KX01_142, A0A1J0KRC3), folK (KX01_1304, A0A1J0KRJ0)
